Protein neddylation in Chlamydomonas reinhardtii

Class: Protein modification. Proteins placed by automatic annotation (unreviewed entries).

Other members. Genes: CHLRE_12g491500v5 (A0A2K3D239), CHLRE_01g002350v5 (A0A2K3E4R9)
